A KEGG organism pathway
Organism: Cryptococcus neoformans var. grubii H99 (Eukaryotes > Fungi > Basidiomycetes > Tremellomycetes)
Genes are placed on KEGG's reference pathway by orthology. The organism may not use every step.
Only part of this genome's gene assignments is listed here.

Reactions
- alpha-D-Galactose => alpha-D-Galactose 1-phosphate. ATP + alpha-D-Galactose <=> ADP + alpha-D-Galactose 1-phosphate (R01092, EC 2.7.1.6). Catalysed by galactokinase: CNAG_03946, CNAG_06051.
- D-Tagatose 6-phosphate <=> D-Tagatose 1,6-bisphosphate. D-Tagatose 6-phosphate + ATP <=> D-Tagatose 1,6-bisphosphate + ADP (R03236, EC 2.7.1.11). Catalysed by 6-phosphofructokinase 1: CNAG_04676.
- D-Tagatose 6-phosphate <=> D-Tagatose 1,6-bisphosphate. CTP + D-Tagatose 6-phosphate <=> CDP + D-Tagatose 1,6-bisphosphate (R03237, EC 2.7.1.11). Catalysed by 6-phosphofructokinase 1: CNAG_04676.
- D-Tagatose 6-phosphate <=> D-Tagatose 1,6-bisphosphate. UTP + D-Tagatose 6-phosphate <=> UDP + D-Tagatose 1,6-bisphosphate (R03238, EC 2.7.1.11). Catalysed by 6-phosphofructokinase 1: CNAG_04676.
- D-Tagatose 6-phosphate <=> D-Tagatose 1,6-bisphosphate. ITP + D-Tagatose 6-phosphate <=> IDP + D-Tagatose 1,6-bisphosphate (R03239, EC 2.7.1.11). Catalysed by 6-phosphofructokinase 1: CNAG_04676.
- alpha-D-Glucose <=> alpha-D-Glucose 6-phosphate. ATP + alpha-D-Glucose <=> ADP + alpha-D-Glucose 6-phosphate (R01786, EC 2.7.1.1). Catalysed by hexokinase: CNAG_03769.
- Sucrose => D-Glucose + D-Fructose. Sucrose + H2O <=> D-Fructose + D-Glucose (R00801, EC 3.2.1.20, 3.2.1.26). Catalysed by alpha-glucosidase: CNAG_05471, CNAG_06260; beta-fructofuranosidase: CNAG_06924.
- Raffinose => Melibiose. Raffinose + H2O <=> Melibiose + D-Fructose (R02410, EC 3.2.1.26). Catalysed by beta-fructofuranosidase: CNAG_06924.
- Stachyose => D-Gal alpha 1->6D-Gal alpha 1->6D-Glucose. Stachyose + H2O <=> D-Gal alpha 1->6D-Gal alpha 1->6D-Glucose + D-Fructose (R03635, EC 3.2.1.26). Catalysed by beta-fructofuranosidase: CNAG_06924.

This pathway is Galactose metabolism - Cryptococcus neoformans var. grubii H99.
KEGG pathway cng00052
Class: Metabolism > Carbohydrate metabolism

Modules complete in this genome
- UDP-Gal biosynthesis, Gal => UDP-Gal (M00554)
